Cell cycle organisation > DNA replication > initiation > CDC45-recruitment factor (MCM10)
Miscanthus sinensis, MapMan bin assignment (PLAZA 5.0)

Identifier: 13.2.2.3
Parent bin: Cell cycle organisation > DNA replication > initiation

Genes assigned to this bin (2):
- Misin03G233400
- Misin04G262400
